Organism: Shewanella livingstonensis. Proteins placed by automatic annotation (unreviewed entries).

Sub-pathway: 5-aminolevulinate from L-glutamyl-tRNA(Glu)
Step 1 of 2: glutamyl-tRNA reductase (EC 1.2.1.70). Genes: hemA (EGC82_17725, A0A3G8LXS4)
  (S)-4-amino-5-oxopentanoate + tRNA(Glu) + NADP(+) = L-glutamyl-tRNA(Glu) + NADPH + H(+) [RHEA:12344]
Step 2 of 2: glutamate-1-semialdehyde 2,1-aminomutase (EC 5.4.3.8). Genes: hemL (EGC82_17080, A0A3G8LZM6)
  (S)-4-amino-5-oxopentanoate = 5-aminolevulinate [RHEA:14265]

Sub-pathway: coproporphyrinogen-III from 5-aminolevulinate
Step 1 of 4: porphobilinogen synthase (EC 4.2.1.24). Genes: hemB (EGC82_03845, A0A3G8LQZ8)
  2 5-aminolevulinate = porphobilinogen + 2 H2O + H(+) [RHEA:24064]
Step 2 of 4: hydroxymethylbilane synthase (EC 2.5.1.61). Genes: hemC (EGC82_03710, A0A3G8LR76)
  4 porphobilinogen + H2O = hydroxymethylbilane + 4 NH4(+) [RHEA:13185]
Step 3 of 4: uroporphyrinogen-III synthase (EC 4.2.1.75). Genes: EGC82_03705 (A0A3G8LQ88)
  hydroxymethylbilane = uroporphyrinogen III + H2O [RHEA:18965]
Step 4 of 4: uroporphyrinogen decarboxylase (EC 4.1.1.37). Genes: hemE (EGC82_03925, A0A3G8LRB3)
  uroporphyrinogen III + 4 H(+) = coproporphyrinogen III + 4 CO2 [RHEA:19865]

Sub-pathway: protoporphyrinogen-IX from coproporphyrinogen-III (AdoMet route)
Step 1 of 1: coproporphyrinogen dehydrogenase (EC 1.3.98.3). Genes: hemN (EGC82_01345, A0A3G8LRN6)
  coproporphyrinogen III + 2 S-adenosyl-L-methionine = protoporphyrinogen IX + 2 5'-deoxyadenosine + 2 L-methionine + 2 CO2 [RHEA:15425]

Sub-pathway: protoporphyrinogen-IX from coproporphyrinogen-III (O2 route)
Step 1 of 1: coproporphyrinogen oxidase (EC 1.3.3.3). Genes: hemF (EGC82_01265, A0A3G8LRL9)
  coproporphyrinogen III + O2 + 2 H(+) = protoporphyrinogen IX + 2 CO2 + 2 H2O [RHEA:18257]

Sub-pathway: protoporphyrin-IX from protoporphyrinogen-IX
Step 1 of 1: protoporphyrinogen IX dehydrogenase (quinone) (EC 1.3.5.3). Genes: hemG (EGC82_01200, A0A3G8LQ35)
  protoporphyrinogen IX + 3 a menaquinone = protoporphyrin IX + 3 a menaquinol [RHEA:27409]
  protoporphyrinogen IX + 3 a quinone = protoporphyrin IX + 3 a quinol [RHEA:65032]
  protoporphyrinogen IX + 3 a ubiquinone = protoporphyrin IX + 3 a ubiquinol [RHEA:63936]
Step 1 of 1: protoporphyrinogen IX dehydrogenase (quinone) (EC 1.3.5.3). Genes: hemG (EGC82_05730, A0A3G8LSX5)
  protoporphyrinogen IX + 3 a ubiquinone = protoporphyrin IX + 3 a ubiquinol [RHEA:63936]
  protoporphyrinogen IX + 3 a menaquinone = protoporphyrin IX + 3 a menaquinol [RHEA:27409]
  protoporphyrinogen IX + 3 a quinone = protoporphyrin IX + 3 a quinol [RHEA:65032]
Step 1 of 1: protoporphyrinogen IX dehydrogenase (quinone) (EC 1.3.5.3). Genes: hemG (EGC82_01210, A0A3G8LPR7)
  protoporphyrinogen IX + 3 a ubiquinone = protoporphyrin IX + 3 a ubiquinol [RHEA:63936]
  protoporphyrinogen IX + 3 a quinone = protoporphyrin IX + 3 a quinol [RHEA:65032]
  protoporphyrinogen IX + 3 a menaquinone = protoporphyrin IX + 3 a menaquinol [RHEA:27409]

Pathway: protoporphyrin-IX biosynthesis (porphyrin-containing compound metabolism) in Shewanella livingstonensis.
